EMBL GEMs Streptomyces oceani SCSIO 02100, a genome-scale metabolic model of Streptomyces oceani SCSIO 02100: subsystems with one or two reactions
The model file names no subsystems; reactions are grouped by the subsystem or pathway that their identifiers have in BiGG, VMH, KEGG or MetaCyc, so a group may be only a fragment of its pathway.

Glycolysis
1. Dehydrogluconokinase, EC 2.7.1.13
   ATP + 2 H+ + 2-Dehydro-D-gluconate => ADP + 6-Phospho-2-dehydro-D-gluconate  (cytosol)
   Genes: WP_070196129.1
2. Phosphogluconate 2 dehydrogenase, EC 1.1.1.43
   NADPH + 6-Phospho-2-dehydro-D-gluconate <=> 6-Phospho-D-gluconate + 2 H+ + NADP+  (cytosol)
   Genes: WP_070195000.1

Benzoate degradation
1. 3-oxoadipyl-CoA thiolase, EC 2.3.1.174
   CoA + 3-Oxoadipyl-CoA => Acetyl-CoA + Succinyl-CoA  (cytosol)
   Genes: WP_070195568.1 or WP_070195636.1 or WP_070196197.1

Aminosugars metabolism
1. Phosphoacetylglucosamine mutase, EC 5.4.2.3
   N-Acetyl-D-glucosamine 6-phosphate <=> N-Acetyl-D-glucosamine 1-phosphate  (cytosol)
   Genes: WP_070196562.1

Carbohydrate Metabolism
1. Acetolactate decarboxylase, EC 4.1.1.5
   (S)-2-Acetolactate + H+ => CO2 + R Acetoin  (cytosol)

Pyruvate Met
1. Acylphosphatase (2), EC 3.6.1.7
   Acetyl phosphate + H2O => Acetate + H+ + Phosphate  (cytosol)
   Genes: WP_070196728.1

Nucleotides
1. Adenylate kinase (d form)
   DAMP + DATP <=> 2 DADP  (cytosol)
   Genes: WP_070196545.1
2. Sulfate adenylyltransferase, EC 2.7.7.4
   ATP + H+ + Sulfate => Adenosine 5'-phosphosulfate + Diphosphate  (cytosol)
   Genes: WP_070196077.1 and WP_070196192.1

Purine synthesis
1. Adenosine kinase
   Adenosine + GTP => AMP + GDP + H+  (cytosol)
   Genes: WP_070197491.1
2. Adenosine kinase
   Adenosine + DGTP => AMP + DGDP + H+  (cytosol)
   Genes: WP_070197491.1

Coenzymes and prosthetic groups
1. 4 amino 5 hydroxymethyl 2 methylpyrimidine synthetase
   5-amino-1-(5-phospho-D-ribosyl)imidazole + H2O => 4-Amino-5-hydroxymethyl-2-methylpyrimidine + Glycolaldehyde + 0.5 O2 + Phosphate  (cytosol)
   Genes: WP_070198456.1
2. Biotin synthase, EC 2.8.1.6
   Dethiobiotin + 2 Sulfur => Biotin + H+ + Hydrogen sulfide  (cytosol)
   Genes: WP_070199114.1

IMP Biosynthesis
1. Phosphoribosylaminoimidazole carboxylase, EC 4.1.1.21
   5-amino-1-(5-phospho-D-ribosyl)imidazole + CO2 <=> 5-amino-1-(5-phospho-D-ribosyl)imidazole-4-carboxylate + H+  (cytosol)
   Genes: (WP_070195011.1 and WP_070195038.1) or (WP_070195011.1 and WP_070195044.1)

Ubiquinone Biosynthesis
1. S-adenosylmethione:2-demthylmenaquinone methyltransferase (menaquinone 8)
   2-Demethylmenaquinone 8 + S-Adenosyl-L-methionine + H+ => S-Adenosyl-L-homocysteine + Menaquinol 8  (cytosol)
   Genes: WP_079166517.1

Starch and sucrose metabolism
1. Beta-glucosidase, EC 3.2.1.74
   H2O + Cellobiose => 2 D-Glucose  (cytosol)
   Genes: WP_070198576.1
2. Alpha glucosidase, EC 3.2.1.20
   H2O + Maltose => 2 D-Glucose  (cytosol)
   Genes: WP_070196370.1

Other Amino Acid Metabolism
1. Choline dehydrogenase, EC 1.1.1.1
   Choline + NAD+ => Betaine aldehyde + H+ + NADH  (cytosol)
   Genes: WP_070196450.1

Transport, ABC system
1. Choline sulfate ABC transporter
   ATP [cytosol] + H2O [cytosol] + Choline sulfate [periplasm] => ADP [cytosol] + H+ [cytosol] + Phosphate [cytosol] + Choline sulfate [cytosol]
   Genes: WP_070198129.1 and WP_070198130.1 and WP_070198132.1

Alternate Carbon and Nitrogen source, Amines and Polyamines Metabolism
1. CHOLINE-SULFATASE-RXN, EC 3.1.6.6
   H2O + Choline sulfate => Choline + H+ + Sulfate  (cytosol)
   Genes: WP_070194842.1

Membrane bioenergetics
1. Menaquinol oxidase  71 protons
   2 H+ [cytosol] + 0.5 O2 [cytosol] + Menaquinol 7 [cytosol] => H2O [cytosol] + 2 H+ [extracellular space] + Menaquinone 7 [cytosol]
   Genes: WP_070198448.1 and WP_079166839.1
2. NADH dehydrogenase  Menaquinone 7  no proton
   H+ + NADH + Menaquinone 7 => NAD+ + Menaquinol 7  (cytosol)
   Genes: WP_070194852.1 or WP_070195090.1

Secondary transporters
1. 2-dehydro-3-deoxy-D-gluconate transport via proton symport, reversible
   2-Dehydro-3-deoxy-D-gluconate [extracellular space] + H+ [extracellular space] <=> 2-Dehydro-3-deoxy-D-gluconate [cytosol] + H+ [cytosol]
2. D sorbitol transport in via proton symport
   H+ [extracellular space] + D-Sorbitol [extracellular space] => H+ [cytosol] + D-Sorbitol [cytosol]

Folate biosynthesis
1. Dihydroneopterin aldolase
   Dihydroneopterin => Glycolaldehyde + 2 Amino 4 hydroxy 6 hydroxymethyl 7 8 dihydropteridine  (cytosol)
2. PABB, EC 2.6.1.85
   Chorismate + Ammonium => 4-amino-4-deoxychorismate + H2O  (cytosol)
   Genes: WP_070197889.1

UTP/CTP de novo Synthesis
1. DHORD3, EC 1.3.3.1
   (S)-Dihydroorotate + Menaquinone 6 <=> Orotate + Menaquinol 6  (cytosol)
   Genes: WP_070197842.1

Phenylacetyl-CoA pathway
1. 1,2-Dihydroxy-1,2-dihydrophenylacetyl-CoA Hydratase/Isomerase/Ketothiolase complex
   CoA + 2 H2O + 1,2-Dihydroxy-1,2-dihydrophenylacetyl-CoA => (3S)-3-Hydroxyadipyl-CoA + Acetyl-CoA + H+ + H2  (cytosol)
   Genes: (WP_070194641.1 and WP_070195568.1 and WP_070198612.1) or (WP_070194641.1 and WP_070196197.1 and WP_070196766.1)

Riboflavin metabolism
1. GTP cyclohydrolase II
   GTP + 3 H2O => Formate + 2 H+ + Diphosphate + 2 5 Diamino 6 hydroxy 4 5 phosphoribosylamino pyrimidine  (cytosol)
   Genes: WP_079166761.1
2. Diaminohydroxyphosphoribosylaminopyrimidine deaminase
   H+ + H2O + 2 5 Diamino 6 hydroxy 4 5 phosphoribosylamino pyrimidine => 5-Amino-6-(5'-phosphoribosylamino)uracil + Ammonium  (cytosol)
   Genes: WP_070197992.1

Methane metabolism
1. Formate dehydrogenase, EC 1.2.1.2
   Formate + NAD+ => CO2 + NADH  (cytosol)
   Genes: WP_070195909.1 and WP_070197794.1

Wood Ljungadhl Pathway
1. Formate Dehydrogenase(Ferredoxin dependent)
   CO2 + H+ + Ferredoxin (reduced form 4:2) => Formate + Ferredoxin (oxidized form 4:2)  (cytosol)
   Genes: WP_079166313.1

Respiratory chain
1. FRDO, EC 1.18.1.2
   NADP+ + Reduced ferredoxin <=> H+ + NADPH + Oxidized ferredoxin  (cytosol)
   Genes: WP_070194548.1 and WP_079166524.1
2. NADPHQR
   H+ + NADPH + Menaquinone 6 => NADP+ + Menaquinol 6  (cytosol)
   Genes: WP_070195260.1

One carbon pool by folate
1. Glycine cleavage complex, EC 2.1.2.10
   5,6,7,8-Tetrahydrofolate + S Aminomethyldihydrolipoylprotein => 5,10-Methylenetetrahydrofolate + Ammonium + Dihydrolipolprotein  (cytosol)
   Genes: WP_070194916.1 or (WP_070194916.1 and WP_070194917.1)

Glucan Metabolism
1. Glucan hydrolysis by beta-1,4- and beta-1,3 glucosidase
   3 H2O + Beta-1,3/1,4-glucan (Barley, n=4, Glc beta1->3,4 Glc) => 4 D-Glucose  (cytosol)
   Genes: WP_070196805.1 or WP_070198576.1
2. Glucan hydrolysis by beta-1,4- and beta-1,3 glucosidase
   5 H2O + Beta-1,3/1,4-glucan (Barley, n=6, Glc beta1->3,4 Glc) => 6 D-Glucose  (cytosol)
   Genes: WP_070196805.1 or WP_070198576.1

Glyoxylate and dicarboxylate metabolism
1. Glycolate oxidase, EC 1.1.3.15
   Glycolate + O2 => Glyoxylate + Hydrogen peroxide  (cytosol)
   Genes: WP_070195279.1 or WP_070197266.1
2. Glyoxylate oxidase
   Glyoxylate + H2O + NAD+ => 2 H+ + NADH + Oxalate  (cytosol)
   Genes: WP_070196343.1 or WP_070198842.1

Calvin cycle/Pentose phosphate pathway
1. Glyoxalase I; Ni-dependent, EC 4.4.1.5
   (R)-S-Lactoylglutathione <=> Reduced glutathione + Methylglyoxal  (cytosol)

Terpenoid backbone biosynthesis
1. Hydroxymethylglutaryl-CoA lyase, EC 4.1.3.4
   Hydroxymethylglutaryl CoA => Acetoacetate + Acetyl-CoA  (cytosol)
   Genes: WP_070197195.1

Fatty acid elongation
1. B-ketoacyl synthetase (palmitate, n-C16:0), EC 2.3.1.85
   Acetyl-CoA + 20 H+ + 7 Malonyl-CoA + 14 NADPH => 7 CO2 + 8 CoA + 6 H2O + Hexadecanoate (n-C16:0) + 14 NADP+  (cytosol)
   Genes: WP_070194818.1 and WP_070197396.1

Channel-type facilitator
1. Potassium transport out via proton antiport
   Potassium [cytosol] + H+ [extracellular space] => H+ [cytosol] + Potassium [extracellular space]
   Genes: WP_070198187.1 or WP_070198188.1 or WP_070198189.1 or WP_070198191.1 or WP_079166794.1 or WP_079166877.1
2. Nitrite transport, extracellular
   Nitrite [cytosol] => Nitrite [extracellular space]

Laminarine Metabolism
1. Laminaribiase
   H2O + Laminaribiose => 2 D-Glucose  (cytosol)
   Genes: WP_070198576.1
2. Laminarinase (extracellular)
   14 H2O + Laminarin (n=30 repeat units, beta -1,3 glc) => 15 Laminaribiose  (extracellular space)
   Genes: WP_070196805.1

Inositol phosphate metabolism
1. Myo Inositol 1 phosphate synthase, EC 5.5.1.4
   D-Glucose 6-phosphate => 1D-myo-Inositol 1-phosphate  (cytosol)
   Genes: WP_070198470.1

Inositol Metabolism
1. Methylmalonate-semialdehyde dehydrogenase (malonic semialdehyde), EC 1.2.1.27
   CoA + Malonate semialdehyde + NAD+ => Acetyl-CoA + CO2 + NADH  (cytosol)
   Genes: WP_070197180.1

Sugar Metabolism
1. MOTS
   Maltoheptaose => Maltooligosyltrehalose  (cytosol)
   Genes: WP_070195534.1
2. MOTH
   H2O + Maltooligosyltrehalose => Maltopentaose + Trehalose  (cytosol)

NAD Metabolism
1. Nicotinate-mononucleotide adenylyltransferase, EC 6.3.5.1
   ATP + Deamino-NAD+ + L-Glutamine + H2O => AMP + L-Glutamate + H+ + NAD+ + Diphosphate  (cytosol)
   Genes: WP_070197432.1

Nicotinate and nicotinamide metabolism
1. NAPRTase, EC 2.4.2.11
   H+ + Nicotinate + 5-Phospho-alpha-D-ribose 1-diphosphate => Nicotinate D-ribonucleotide + Diphosphate  (cytosol)
   Genes: WP_070197259.1

Purine metabolism
1. Nucleoside diphosphate kinase  ATPIDP, EC 2.7.4.6
   ATP + IDP => ADP + ITP  (cytosol)
   Genes: WP_070197138.1

Other
1. Ammomnium proton dissociation
   H+ + Ammonia <=> Ammonium  (cytosol)
   Genes: none (spontaneous)

Biomass and maintenance functions
1. Nucleoside-triphosphatase (ATP), EC 3.6.4.9
   ATP + H2O => ADP + H+ + Phosphate  (cytosol)
   Genes: WP_070196067.1 or WP_070196639.1 or WP_070198353.1
2. ATP maintenance requirement, EC 3.6.1.15, 3.6.1.3, 3.6.1.5
   ATP + H2O => ADP + H+ + Phosphate  (cytosol)
   Genes: none (spontaneous)

Nitrite metabolism
1. NTRARz
   Nitrate + Reduced thioredoxin => H2O + Nitrite + Oxidized thioredoxin  (cytosol)
   Genes: WP_070195469.1

Gluconeogenesis
1. Pyruvate dehydrogenase (lipoamide), EC 1.2.4.1
   H+ + Pyruvate + Lipoamide => CO2 + S-Acetyldihydrolipoamide  (cytosol)
   Genes: WP_070198536.1 and WP_070198557.1
2. Pyruvate dehydrogenase (dihydrolipoamide) reversible, EC 2.3.1.12
   CoA + S-Acetyldihydrolipoamide <=> Acetyl-CoA + Dihydrolipoamide  (cytosol)
   Genes: WP_070198529.1

Phenylalanine metabolism
1. Phenylacetyl-CoA oxygenase/reductase
   H2 + O2 + Phenylacetyl-CoA => 1,2-Dihydroxy-1,2-dihydrophenylacetyl-CoA  (cytosol)
   Genes: WP_070198513.1 and WP_070198515.1 and WP_070198516.1 and WP_079166857.1 and WP_079166858.1

Respiration
1. Polyphosphate kinase
   ATP + Diphosphate => ADP + Inorganic triphosphate  (cytosol)
   Genes: WP_070195400.1

CoA Biosynthesis
1. 4'-Phosphopantothenate:L-cysteine ligase, EC 6.3.2.5
   D-4'-Phosphopantothenate + ATP + L-Cysteine => N-((R)-4-Phosphopantothenoyl)-L-cysteine + AMP + H+ + Diphosphate  (cytosol)
   Genes: WP_070197838.1

Vitamin B6 metabolism
1. Pyridoxine oxidase, EC 1.4.3.5
   O2 + Pyridoxine => Hydrogen peroxide + Pyridoxal  (cytosol)
   Genes: WP_070195286.1

Pyridoxine Metabolism
1. Pyridoxal oxidase, EC 1.4.3.5
   2 Hydrogen peroxide + Pyridoxamine => 2 H2O + Ammonium + 0.5 O2 + Pyridoxal  (cytosol)
   Genes: WP_070195286.1

ATP-driven transport
1. Raffinose transport via ABC system (import)
   ATP [cytosol] + H2O [cytosol] + Raffinose [extracellular space] => ADP [cytosol] + H+ [cytosol] + Phosphate [cytosol] + Raffinose [cytosol]
   Genes: WP_070197410.1 and WP_070197411.1 and WP_079166116.1

Alternate Carbon source
1. Raffinose hydrolase, EC 3.2.1.26
   H2O + Raffinose => D-Fructose + Melibiose  (periplasm)

Cofactor Metabolism
1. SHCHF2
   Fe2+ + Sirohydrochlorin 2 => 2 H+ + Siroheme  (cytosol)
   Genes: WP_070197893.1

Cofactor and Prosthetic Group Metabolism
1. Hydrogen peroxide reductase (thioredoxin), EC 1.11.1.16
   Hydrogen peroxide + Reduced thioredoxin => 2 H2O + Oxidized thioredoxin  (cytosol)
   Genes: (WP_070196718.1 and WP_070197338.1) or (WP_070197338.1 and WP_070198482.1) or (WP_070197338.1 and WP_079166120.1)

Tryptophan metabolism
1. Tryptophan transaminase, EC 2.6.1.27
   2-Oxoglutarate + L-Tryptophan <=> L-Glutamate + Indolepyruvate  (cytosol)
   Genes: WP_070194909.1 or WP_070198800.1 or WP_070199076.1 or WP_079166134.1

Nucleotides and nucleic acids
1. Uricase, EC 1.7.3.3
   2 H2O + O2 + Urate => Allantoin + CO2 + Hydrogen peroxide  (cytosol)

Xylan Metabolism
1. Exo-xylosidase
   2 H2O + Xylotriose <=> 3 D-Xylose  (cytosol)
   Genes: WP_070198576.1
2. Exo-xylosidase
   H2O + Xylobiose <=> 2 D-Xylose  (cytosol)
   Genes: WP_070198576.1